Organism: Beta vulgaris
Source: MapMan bin assignment (PLAZA 5.0)

Genes assigned to this bin (1):
- EL10Ac9g22573

MapMan bin: Protein modification > glycosylation > N-linked glycosylation > dolichol-phosphate biosynthesis > dolichol kinase (DOK)
Identifier: 18.1.1.1.4
Parent bin: Protein modification > glycosylation > N-linked glycosylation > dolichol-phosphate biosynthesis
